Organism: Bartonella grahamii as4aup. Proteins placed by automatic annotation (unreviewed entries).

Sub-pathway: glycine from L-serine
Step 1 of 1: glycine hydroxymethyltransferase (EC 2.1.2.1). Genes: glyA (Bgr_11490, C6ADZ8)
  (6R)-5,10-methylene-5,6,7,8-tetrahydrofolate + glycine + H2O = (6S)-5,6,7,8-tetrahydrofolate + L-serine [RHEA:15481]

Pathway: glycine biosynthesis (amino-acid biosynthesis) in Bartonella grahamii as4aup.
